Poly-(R)-3-hydroxybutanoate biosynthesis in Filifactor alocis ATCC 35896

Class: Biopolymer metabolism. Proteins placed by automatic annotation (unreviewed entries).

Other members. Genes: phaE (HMPREF0389_01600, D6GU10), phaC (HMPREF0389_01601, D6GU11)
